Tetrahydrofolate interconversion in Sphingorhabdus wooponensis

Class: One-carbon metabolism. Proteins placed by automatic annotation (unreviewed entries).

Member: glycine hydroxymethyltransferase (EC 2.1.2.1); D-alanine 2-hydroxymethyltransferase (EC 2.1.2.7). Genes: glyA (D7D48_03610, A0A426RSI1)
  (6R)-5,10-methylene-5,6,7,8-tetrahydrofolate + glycine + H2O = (6S)-5,6,7,8-tetrahydrofolate + L-serine [RHEA:15481]
  (6R)-5,10-methylene-5,6,7,8-tetrahydrofolate + D-alanine + H2O = 2-methylserine + (6S)-5,6,7,8-tetrahydrofolate [RHEA:10064]
Member: methylenetetrahydrofolate reductase (NADH) (EC 1.5.1.54); methylenetetrahydrofolate reductase [NAD(P)H] (EC 1.5.1.20). Genes: D7D48_00100 (A0A426RQR8)
  (6S)-5-methyl-5,6,7,8-tetrahydrofolate + NAD(+) = (6R)-5,10-methylene-5,6,7,8-tetrahydrofolate + NADH + H(+) [RHEA:19821]
Member: methenyltetrahydrofolate cyclohydrolase (EC 3.5.4.9); methylenetetrahydrofolate dehydrogenase (NADP(+)) (EC 1.5.1.5). Genes: folD (D7D48_09870, A0A426RQI9)
  (6R)-5,10-methenyltetrahydrofolate + H2O = (6R)-10-formyltetrahydrofolate + H(+) [RHEA:23700]
  (6R)-5,10-methylene-5,6,7,8-tetrahydrofolate + NADP(+) = (6R)-5,10-methenyltetrahydrofolate + NADPH [RHEA:22812]
